Polypeptide chain elongation in Algoriphagus zhangzhouensis

Class: Protein biosynthesis. Proteins placed by automatic annotation (unreviewed entries).

Other members. Genes: efp (SAMN04488108_2161, A0A1M7ZCJ1)
